Organism: Panicum hallii var. hallii ("HAL2")

Inferred computationally, by protein orthology, from the curated rice pathway; names of forms and residue numbers follow that pathway's proteins.

Steps, following the curated links (steps without a link are placed after those that make their inputs):

1. Glutaminase
Equation: L-Gln + H2O => L-Glu + NH3
Compartment: cytosol
Catalyst: glutaminase, glutaminase activity (EC 3.5.1.2)
Where:
  L-Gln = L-glutamine zwitterion
  L-Glu = L-glutamate(1-)
  glutaminase = any of GQ55_1G358600, GQ55_4G295500
Next: step 2

2. glutamate 5-kinase
Equation: L-Glu + ATP => L-glutamate-5-phosphate + ADP
Compartment: cytosol
Catalyst: GQ55_3G246100, glutamate 5-kinase activity (EC 2.7.2.11)
Where:
  L-glutamate-5-phosphate = L-gamma-glutamyl phosphate
Next: step 3

3. glutamate-5-semialdehyde dehydrogenase
Equation: L-glutamate-5-phosphate + NADPH + H+ => L-Glu5S + Pi + NADP+
Compartment: cytosol
Catalyst: GQ55_3G246100, glutamate-5-semialdehyde dehydrogenase (NADP+) activity (EC 1.2.1.41)
Where:
  L-Glu5S = L-glutamic 5-semialdehyde zwitterion
Next: step 5
Leads on, in another pathway, to: ornithine aminotransferase

4. arginase
Equation: L-Arg + H2O => L-Orn + Urea
Compartment: cytosol
Catalyst: GQ55_7G017100, arginase activity (EC 3.5.3.1)
Where:
  L-Arg = L-argininium(1+)
  L-Orn = L-ornithinium(1+)
Next: step 5, step 6
Leads on, in another pathway, to: ornithine carbamoyltransferase; ornithine aminotransferase; Conversion of L-Ornithine to L-citrulline

5. ornithine aminotransferase (L-glutamate-5-semialdehyde to L-ornithine)
Equation: L-Glu + L-Glu5S => L-Orn + 2OG
Compartment: cytosol
Where:
  2OG = 2-oxoglutarate(2-)
Follows, from another pathway: ornithine carbamoyltransferase

6. ornithine carbamoyltransferase (L-ornithine to L-citrulline)
Equation: L-Orn + CAP => L-Cit + Pi
Compartment: cytosol
Where:
  CAP = carbamoyl phosphate(2-)
  L-Cit = L-citrulline zwitterion
Follows, from another pathway: Synthesis of L-Ornithine catalyzed by acetyltransferase; Synthesis of L-Ornithine catalyzed by deacetylase; ornithine aminotransferase

7. Proline dehydrogenase
Equation: FAD + L-Pro => FADH2 + 1PYR-5COOH
Compartment: mitochondrial matrix
Catalyst: GQ55_9G407900, proline dehydrogenase activity (EC 1.5.5.2)
Where:
  L-Pro = L-proline zwitterion
  1PYR-5COOH = (S)-1-pyrroline-5-carboxylate
Leads on, in another pathway, to: 1-pyrroline-5-carboxylate dehydrogenase

Members (5): GQ55_1G358600, GQ55_3G246100, GQ55_4G295500, GQ55_7G017100, GQ55_9G407900

Name of the pathway: Citrulline biosynthesis
Plant Reactome R-PHH-1119495; GO: L-citrulline biosynthetic process (GO:0019240)

Parent pathway: Amino acid biosynthesis